A KEGG organism pathway
Organism: Desulfovibrio ferrophilus (Prokaryotes > Bacteria > Thermodesulfobacteriota > Desulfovibrio)
Genes are placed on KEGG's reference pathway by orthology. The organism may not use every step.

Reaction sequence 1:
(1) L-Glutamate => N-Acetyl-L-glutamate. Acetyl-CoA + L-Glutamate <=> CoA + N-Acetyl-L-glutamate (R00259, EC 2.3.1.1). Catalysed by amino-acid N-acetyltransferase: DFE_1140; glutamate N-acetyltransferase / amino-acid N-acetyltransferase: argJ (DFE_2117).
(2) N-Acetyl-L-glutamate => N-Acetyl-L-glutamate 5-phosphate. ATP + N-Acetyl-L-glutamate <=> ADP + N-Acetyl-L-glutamate 5-phosphate (R02649, EC 2.7.2.8). Catalysed by acetylglutamate kinase: DFE_0714.
(3) N-Acetyl-L-glutamate 5-phosphate => N-Acetyl-L-glutamate 5-semialdehyde. N-Acetyl-L-glutamate 5-semialdehyde + Orthophosphate + NADP+ <=> N-Acetyl-L-glutamate 5-phosphate + NADPH + H+ (R03443, EC 1.2.1.38). Catalysed by N-acetyl-gamma-glutamyl-phosphate reductase: DFE_3025.
(4) N-Acetyl-L-glutamate 5-semialdehyde => N-Acetylornithine. N-Acetylornithine + 2-Oxoglutarate <=> N-Acetyl-L-glutamate 5-semialdehyde + L-Glutamate (R02283, EC 2.6.1.11). Catalysed by acetylornithine/N-succinyldiaminopimelate aminotransferase: DFE_1307.
(5) N-Acetylornithine <=> L-Ornithine. N-Acetylornithine + L-Glutamate <=> L-Ornithine + N-Acetyl-L-glutamate (R02282, EC 2.3.1.35). Catalysed by glutamate N-acetyltransferase / amino-acid N-acetyltransferase: argJ.

Reaction sequence 2:
(1) Carbamoyl phosphate + L-Ornithine => L-Citrulline. Carbamoyl phosphate + L-Ornithine <=> Orthophosphate + L-Citrulline (R01398, EC 2.1.3.3). Catalysed by ornithine carbamoyltransferase: argF (DFE_0259).
(2) L-Citrulline + L-Aspartate => N-(L-Arginino)succinate. ATP + L-Citrulline + L-Aspartate <=> AMP + Diphosphate + N-(L-Arginino)succinate (R01954, EC 6.3.4.5). Catalysed by argininosuccinate synthase: DFE_0260.
(3) N-(L-Arginino)succinate => L-Arginine + Fumarate. N-(L-Arginino)succinate <=> Fumarate + L-Arginine (R01086, EC 4.3.2.1). Catalysed by argininosuccinate lyase: argH (DFE_0261).

Reaction sequence 3 (genes listed for only part of it):
(1) Ammonia => L-Glutamine. ATP + L-Glutamate + Ammonia <=> ADP + Orthophosphate + L-Glutamine (R00253, EC 6.3.1.2). Catalysed by glutamine synthetase: DFE_1010, glnA_1 (DFE_2790).
(2) L-Glutamine => Carbamoyl phosphate. 2 ATP + L-Glutamine + HCO3- + H2O <=> 2 ADP + Orthophosphate + L-Glutamate + Carbamoyl phosphate (R00575, EC 6.3.5.5). Catalysed by carbamoyl-phosphate synthase large subunit: DFE_0341; carbamoyl-phosphate synthase small subunit: DFE_1269.
(3) Carbamoyl phosphate => L-Citrulline. Reaction R01398 (argF), as in step 1 of reaction sequence 2.
(4) L-Citrulline => N-(L-Arginino)succinate. Reaction R01954 (DFE_0260), as in step 2 of reaction sequence 2.
(5) N-(L-Arginino)succinate => L-Arginine. Reaction R01086 (argH), as in step 3 of reaction sequence 2.
(6) L-Arginine => CO2 + Ammonia. Reaction R13308. No gene is listed for this step.

Further reactions:
* L-Glutamate <=> Ammonia. L-Glutamate + NAD+ + H2O <=> 2-Oxoglutarate + Ammonia + NADH + H+ (R00243, EC 1.4.1.2). Catalysed by glutamate dehydrogenase: DFE_0171.
* Ammonia <=> Carbamoyl phosphate. ATP + Ammonia + HCO3- <=> ADP + Carbamoyl phosphate + H2O (R00150, EC 2.7.2.2). Catalysed by carbamate kinase: DFE_1339.
* L-Glutamine => Ammonia. L-Glutamine + H2O <=> L-Glutamate + Ammonia (R00256, EC 3.5.1.2, 6.3.5.5). Catalysed by carbamoyl-phosphate synthase large subunit: DFE_0341; carbamoyl-phosphate synthase small subunit: DFE_1269; phosphoribosylformylglycinamidine synthase subunit PurQ / glutaminase: DFE_0840.
* 2-Oxoglutarate => L-Glutamate. L-Aspartate + 2-Oxoglutarate <=> Oxaloacetate + L-Glutamate (R00355, EC 2.6.1.1). Catalysed by aspartate aminotransferase: DFE_2728; aspartate aminotransferase: DFE_2067.

The pathway described above: Arginine biosynthesis - Desulfovibrio ferrophilus
KEGG pathway dfl00220
Class: Metabolism > Amino acid metabolism

Modules complete in this genome:
* Ornithine biosynthesis, glutamate => ornithine (M00028)
* Arginine biosynthesis, ornithine => arginine (M00844)
